Organism: Sorghum bicolor
Source: MapMan bin assignment (PLAZA 5.0)

Genes assigned to this bin (4):
LOC8081258, LOC8055615, LOC8060743, LOC8061808

MapMan bin: Carbohydrate metabolism > plastidial glycolysis > pyruvate kinase
Identifier: 3.12.8
Parent bin: Carbohydrate metabolism > plastidial glycolysis
